Menaquinone biosynthesis in Rhizobium freirei PRF 81

Class: Quinol/quinone metabolism. Proteins placed by automatic annotation (unreviewed entries).

Sub-pathway: menaquinol from 1,4-dihydroxy-2-naphthoate
Step 2 of 2: demethylmenaquinone methyltransferase (EC 2.1.1.163); 2-methoxy-6-polyprenyl-1,4-benzoquinol methylase (EC 2.1.1.201). Genes: ubiE (RHSP_65814, N6UH00)
  a 2-demethylmenaquinol + S-adenosyl-L-methionine = a menaquinol + S-adenosyl-L-homocysteine + H(+) [RHEA:42640]
  a 2-methoxy-6-(all-trans-polyprenyl)benzene-1,4-diol + S-adenosyl-L-methionine = a 5-methoxy-2-methyl-3-(all-trans-polyprenyl)benzene-1,4-diol + S-adenosyl-L-homocysteine + H(+) [RHEA:28286]
